Purine biosynthesis in Leifsonia xyli sub cynodontis DSM 46306

Genome GCF_000470775.1 (Actinomycetota); 17 of 20 orthologous groups present.

- PurF, Glutamine phosphoribosylpyrophosphate amidotransferase (COG0034; EC 2.4.2.14): O159_RS00610 (WP_021753851.1, 519 aa)
- PurD, Phosphoribosylamine-glycine ligase (COG0151; EC 6.3.4.13): O159_RS12140 (WP_021756075.1, 417 aa)
- PurN, Folate-dependent phosphoribosylglycinamide formyltransferase (COG0299; EC 2.1.2.2): O159_RS02525 (WP_021754199.1, 197 aa)
- PurU, Formyltetrahydrofolate hydrolase (COG0788; EC 3.5.1.10): O159_RS02625 (WP_021754215.1, 290 aa)
- PurL1, Phosphoribosylformylglycinamidine (FGAM) synthase, synthetase domain (COG0046; EC 6.3.5.3): O159_RS12700 (WP_021756182.1, 772 aa)
- PurL2, Phosphoribosylformylglycinamidine (FGAM) synthase, glutamine amidotransferase domain (COG0047; EC 6.3.5.3): O159_RS12195 (WP_021756084.1, 232 aa)
- PurS, Phosphoribosylformylglycinamidine (FGAM) synthase, PurS subunit (COG1828; EC 6.3.5.3): O159_RS12190 (WP_169725704.1, 85 aa)
- PurM, Phosphoribosylaminoimidazole (AIR) synthetase (COG0150; EC 6.3.3.1): O159_RS00615 (WP_021753852.1, 372 aa)
- PurK, Phosphoribosylaminoimidazole carboxylase (NCAIR synthetase) (COG0026; EC 6.3.4.18): O159_RS02195 (WP_043993448.1, 379 aa)
- PurE, Phosphoribosylcarboxyaminoimidazole (NCAIR) mutase (COG0041; EC 5.4.99.18): O159_RS02200 (WP_043993449.1, 167 aa)
- PurC, Phosphoribosylaminoimidazole-succinocarboxamide (SAICAR) synthase (COG0152; EC 6.3.2.6): O159_RS12145 (WP_043993778.1, 296 aa)
- PurB, Adenylosuccinate lyase (COG0015; EC 4.3.2.2): O159_RS12480 (WP_021756136.1, 459 aa)
- PurH, Phosphoribosylaminoimidazolecarboxamide formyltransferase (AICAR transformylase) (COG0138; EC 2.1.2.3): O159_RS02530 (WP_021754200.1, 526 aa)
- PurA, Adenylosuccinate synthase (COG0104; EC 6.3.4.4): O159_RS12645 (WP_021756170.1, 438 aa)
- GuaB, IMP dehydrogenase/GMP reductase (COG0516; EC 1.1.1.205): O159_RS02425 (WP_021754178.1, 500 aa), O159_RS02435 (WP_021754180.1, 372 aa), O159_RS09980 (WP_021755685.1, 479 aa)
- GuaA1, GMP synthase, glutamine amidotransferase domain (COG0518; EC 6.3.5.2): O159_RS02465 (WP_144267728.1, 517 aa)
- GuaA2, GMP synthase, PP-ATPase domain/subunit (COG0519; EC 6.3.5.2): O159_RS02465 (WP_144267728.1, 517 aa)
Not found in this genome: PurT (COG0027), PurP (COG1759), PurO (COG3363)
